A KEGG organism pathway
Organism: Desulfuromonas soudanensis (Prokaryotes > Bacteria > Thermodesulfobacteriota > Desulfuromonas)
Derived from the reference map by orthology, which does not show that the pathway is active here.

## Reactions
- UDP-glucose <=> UDP-glucuronate. UDP-glucose + H2O + 2 NAD+ <=> UDP-glucuronate + 2 NADH + 2 H+ (R00286, EC 1.1.1.22). Catalysed by UDPglucose 6-dehydrogenase: ugd (DSOUD_2283).
- Xylitol <=> D-Xylulose. Xylitol + NAD+ <=> D-Xylulose + NADH + H+ (R01896, EC 1.1.1.14). Catalysed by L-iditol 2-dehydrogenase: DSOUD_0054, DSOUD_0055.
- 2,5-Dioxopentanoate => 2-Oxoglutarate. 2,5-Dioxopentanoate + NAD+ + H2O <=> 2-Oxoglutarate + NADH + H+ (R11768, EC 1.2.1.-). Catalysed by alpha-ketoglutaric semialdehyde dehydrogenase: DSOUD_2065.
- D-Ribulose 5-phosphate <=> D-Xylulose 5-phosphate (R01529, EC 5.1.3.1). Catalysed by ribulose-phosphate 3-epimerase: rpe (DSOUD_3434).

Name of this pathway: Pentose and glucuronate interconversions - Desulfuromonas soudanensis
KEGG pathway des00040
Class: Metabolism > Carbohydrate metabolism
